Organism: Manihot esculenta
Source: MapMan bin assignment (MapMan store resource 540)

Genes assigned to this bin (1):
- LOC110601256 (photosynthetic NDH subunit of subcomplex B 5, chloroplastic)

MapMan bin: Photosynthesis > photophosphorylation > chlororespiration > NADH dehydrogenase-like (NDH) complex > subcomplex B > component PnsB5/NDH18
Identifier: 1.1.8.1.3.5
Parent bin: Photosynthesis > photophosphorylation > chlororespiration > NADH dehydrogenase-like (NDH) complex > subcomplex B
